Ectoine biosynthesis in Thalassococcus profundi

Class: Amine and polyamine biosynthesis. Proteins placed by automatic annotation (unreviewed entries).

Sub-pathway: L-ectoine from L-aspartate 4-semialdehyde
Step 1 of 3: diaminobutyrate--2-oxoglutarate transaminase (EC 2.6.1.76). Genes: ectB (DU478_10960, A0A369TMC2)
  L-2,4-diaminobutanoate + 2-oxoglutarate = L-aspartate 4-semialdehyde + L-glutamate [RHEA:11160]
Step 2 of 3: diaminobutyrate acetyltransferase (EC 2.3.1.178). Genes: ectA (DU478_10965, A0A369TMF7)
  L-2,4-diaminobutanoate + acetyl-CoA = (2S)-4-acetamido-2-aminobutanoate + CoA + H(+) [RHEA:16901]
Step 3 of 3: ectoine synthase (EC 4.2.1.108). Genes: ectC (DU478_10955, A0A369TQL2)
  (2S)-4-acetamido-2-aminobutanoate = L-ectoine + H2O [RHEA:17281]
